Pathway: Vancomycin resistance - Kineothrix sp. MB12-C1
KEGG pathway kib01502
Organism: Kineothrix sp. MB12-C1 (Prokaryotes > Bacteria > Clostridia > Kineothrix)
Derived from the reference map by orthology, which does not show that the pathway is active here.
Only part of this genome's gene assignments is listed here.
Class: Human Diseases > Drug resistance: antimicrobial

Vancomycin (VCM) is a glycopeptide antibiotic agent that inhibits the synthesis of peptidolgycan in the production of bacterial cell walls. It is active in most Gram-positive bacteria and acts by binding to the D-Ala-D-Ala C-terminus of pentapeptide, thus blocking the addition of subunits to the peptidoglycan backbone. The resistance to VCM was first described among enterococci in the late 1980s in Europe. Subsequently, vancomycin-resistant enteococci (VRE) have been observed in many countries. The genes encoding resistance are carried on plasmids that can tranfer themselves from cell to cell and on tranponsons that can jump from plamids to the chromosome. Up to now, at least six resistance operon types are characterized, namely VanA, VanB, VanC, VanD, VanE and VanG. The VanA and VanB operons are detected on plasmids or in the chromosome, whereas the rest are found in the chromosome. In addition, Streptomyces, which is non-pathogenic, non-glycopeptide-producing actinomycete, also shows high-level resistance to VCM. In Streptomyces, novel genes (vanK and vanJ) are characterized with no counterparts found in the resistance clusters of pathogenic bacteria. The expression of vancomycin resistance pathway is induced by the VanS-VanR two component system, and D-Ala-D-Lac or D-Ala-D-Ser dipsipeptides are formed in place of D-Ala-D-Ala dipeptide. Thus, VCM cannot bind to pentadepsipeptide[D-Lac] or pentadepsipeptide[D-Ser]. The D-Ala-D-Lac variation shows high levels of resistance to VCM, especially in VanA type, wheras the D-Ala-D-Ser variation shows low levels of resistance. The modified pepidoglycan can interact with cross-linking enzymes (PBPs), thus cell wall is successfully formed.

[Interactions and regulation (reference wiring, genes placed by orthology)]
* Vancomycin is linked to RBB56_07955 [vanSC] (relation type not given).
* RBB56_07955 [vanSC] activates vanR by phosphorylation.
* vanR induces expression of vanG.

[Genes]
* mraY (RBB56_15440): phospho-N-acetylmuramoyl-pentapeptide-transferase [K01000; EC 2.7.8.13]
* vanT (RBB56_07945): alanine racemase [K01775; EC 5.1.1.1]
* alr (RBB56_16715): alanine racemase [K01775; EC 5.1.1.1]
* murF (RBB56_07220): UDP-N-acetylmuramoyl-tripeptide--D-alanyl-D-alanine ligase [K01929; EC 6.3.2.10]
* vanR (RBB56_07960): VanR-ABDEGLN family response regulator transcription factor [K18349]
* RBB56_07955: HAMP domain-containing sensor histidine kinase [K18350; EC 2.7.13.3]
* vanG (RBB56_07950): D-alanine---D-serine ligase [K18856; EC 6.3.2.35]
